# Vitamin B6 metabolism - Leptolinea sp. HRD-7
KEGG pathway lek00750
Organism: Leptolinea sp. HRD-7 (Prokaryotes > Bacteria > Chloroflexota > Leptolinea)
Genes are placed on KEGG's reference pathway by orthology. The organism may not use every step.
Class: Metabolism > Metabolism of cofactors and vitamins

[Reactions]
- D-Ribose 5-phosphate + D-Glyceraldehyde 3-phosphate + L-Glutamine => Pyridoxal phosphate. D-Ribose 5-phosphate + D-Glyceraldehyde 3-phosphate + L-Glutamine <=> Pyridoxal phosphate + L-Glutamate + 3 H2O + Orthophosphate (R10089, EC 4.3.3.6). Catalysed by pyridoxal 5'-phosphate synthase pdxS subunit: pdxS (hrd7_09860); pyridoxal 5'-phosphate synthase pdxT subunit: pdxT (hrd7_09870).
- O-Phospho-4-hydroxy-L-threonine => 4-Hydroxy-L-threonine. O-Phospho-4-hydroxy-L-threonine + H2O <=> 4-Hydroxy-L-threonine + Orthophosphate (R05086, EC 4.2.3.1). Catalysed by threonine synthase: hrd7_26000, hrd7_19110.

[Modules complete in this genome]
- Pyridoxal phosphate biosynthesis, R5P + glyceraldehyde-3P + glutamine => pyridoxal-P (M00916)
